2742601.4 (emmamglass/ProbioticsAndWomensHealth): Phenylalanine, tyrosine and tryptophan biosynthesis
Organism: Limosilactobacillus portuensis
6 reactions and 11 genes.
The model file names no subsystems; reactions are grouped by the subsystem or pathway that their identifiers have in BiGG, VMH, KEGG or MetaCyc, so a group may be only a fragment of its pathway.
Gene identifiers with a prefix, such as mdv:C5Q96_00430, appear to be sequence matches in KEGG and can belong to other species.

- Oxaloacetate + Pretyrosine ⇌ L-Aspartate + Prephenate in the cytosol. L-arogenate:2-oxoglutarate aminotransferase (EC 2.6.1.57, 2.6.1.78), encoded by mdv:C5Q96_00430.
- H+ + Prephenate → H2O + CO2 + Phenylpyruvate in the cytosol. Prephenate Dehydratase (EC 4.2.1.51, 4.2.1.91), encoded by anx:ACH33_05130 or frm:BBG19_0166 or rac:RA876_13835 or spt:SPA1000 or ypa:YPA_2800 or nmk:CHR53_25810 or bum:AXG89_05515 or sbz:A464_2147.
- H+ + Pretyrosine → H2O + CO2 + L-Phenylalanine in the cytosol. L-Arogenate hydro-lyase (decarboxylating) (EC 4.2.1.51, 4.2.1.91), encoded by anx:ACH33_05130 or frm:BBG19_0166 or rac:RA876_13835 or spt:SPA1000 or ypa:YPA_2800 or nmk:CHR53_25810 or bum:AXG89_05515 or sbz:A464_2147.
- Chorismate + L-Glutamine → Pyruvate + L-Glutamate + H+ + Anthranilate in the cytosol. ANS (EC 4.1.3.27), encoded by sen:SACE_5354.
- Anthranilate + PRPP → N-5-phosphoribosyl-anthranilate + PPi + H+ in the cytosol. ANPRT (EC 2.4.2.18), encoded by daa:AKL17_1428.
- NH3 + Chorismate → H2O + Pyruvate + H+ + Anthranilate in the cytosol. Chorismate Pyruvate-Lyase (Amino-Accepting; Anthranilate-Forming) (EC 4.1.3.27), encoded by sen:SACE_5354.